# Ribosome - Asticcacaulis excentricus
KEGG pathway aex03010
Organism: Asticcacaulis excentricus (Prokaryotes > Bacteria > Alphaproteobacteria > Asticcacaulis)
Derived from the reference map by orthology, which does not show that the pathway is active here.
Class: Genetic Information Processing > Translation

Genes:
- Astex_R0001: 16S ribosomal RNA [K01977]
- Astex_R0030: 16S ribosomal RNA [K01977]
- Astex_R0061: 16S ribosomal RNA [K01977]
- Astex_R0004: 23S ribosomal RNA [K01980]
- Astex_R0033: 23S ribosomal RNA [K01980]
- Astex_R0058: 23S ribosomal RNA [K01980]
- Astex_R0005: 5S ribosomal RNA [K01985]
- Astex_R0034: 5S ribosomal RNA [K01985]
- Astex_R0057: 5S ribosomal RNA [K01985]
- Astex_2365: ribosomal protein S1 [K02945]
- Astex_2843: ribosomal protein S2 [K02967]
- Astex_0951: ribosomal protein S3 [K02982]
- Astex_3077: ribosomal protein S4 [K02986]
- Astex_0962: ribosomal protein S5 [K02988]
- Astex_2782: ribosomal protein S6 [K02990]
- Astex_0939: ribosomal protein S7 [K02992]
- Astex_0959: ribosomal protein S8 [K02994]
- Astex_2835: ribosomal protein S9 [K02996]
- Astex_0944: ribosomal protein S10 [K02946]
- Astex_0968: 30S ribosomal protein S11 [K02948]
- Astex_0938: ribosomal protein S12 [K02950]
- Astex_0967: 30S ribosomal protein S13 [K02952]
- Astex_0958: ribosomal protein S14 [K02954]
- Astex_0186: ribosomal protein S15 [K02956]
- Astex_0199: ribosomal protein S16 [K02959]
- Astex_0954: 30S ribosomal protein S17 [K02961]
- Astex_2781: ribosomal protein S18 [K02963]
- Astex_0949: ribosomal protein S19 [K02965]
- Astex_2381: ribosomal protein S20 [K02968]
- Astex_2544: ribosomal protein S21 [K02970]
- Astex_2746: ribosomal protein L1 [K02863]
- Astex_0948: ribosomal protein L2 [K02886]
- Astex_0945: 50S ribosomal protein L3 [K02906]
- Astex_0946: ribosomal protein L4/L1e [K02926]
- Astex_0957: LSU ribosomal protein L5P [K02931]
- Astex_0960: ribosomal protein L6 [K02933]
- Astex_2780: ribosomal protein L9 [K02939]
- Astex_2749: ribosomal protein L10 [K02864]
- Astex_2745: ribosomal protein L11 [K02867]
- Astex_2750: ribosomal protein L7/L12 [K02935]
- Astex_2834: ribosomal protein L13 [K02871]
- Astex_0955: ribosomal protein L14 [K02874]
- Astex_0964: ribosomal protein L15 [K02876]
- Astex_0952: ribosomal protein L16 [K02878]
- Astex_0970: ribosomal protein L17 [K02879]
- Astex_0961: ribosomal protein L18 [K02881]
- Astex_0191: ribosomal protein L19 [K02884]
- Astex_1790: ribosomal protein L20 [K02887]
- Astex_0403: ribosomal protein L21 [K02888]
- Astex_0950: ribosomal protein L22 [K02890]
- Astex_0947: Ribosomal protein L25/L23 [K02892]
- Astex_0956: ribosomal protein L24 [K02895]
- Astex_1150: ribosomal 5S rRNA E-loop binding protein Ctc/L25/TL5 [K02897]
- Astex_0402: ribosomal protein L27 [K02899]
- Astex_1089: ribosomal protein L28 [K02902]
- Astex_0953: ribosomal protein L29 [K02904]
- Astex_0963: ribosomal protein L30 [K02907]
- Astex_1720: ribosomal protein L31 [K02909]
- Astex_2925: ribosomal protein L32 [K02911]
- Astex_3489: ribosomal protein L33 [K02913]
- Astex_1826: ribosomal protein L34 [K02914]
- Astex_1789: ribosomal protein L35 [K02916]
- Astex_1545: ribosomal protein L36 [K02919]
